A KEGG organism pathway
Organism: Perognathus longimembris pacificus (Pacific pocket mouse) (Eukaryotes > Animals > Mammals > Rodents)
The steps and any description are KEGG's general ones. This genome's genes are matched to them by orthology.

[Genes]
  Col1a2 (125347013): collagen alpha-2(I) chain [K06236]
  Col1a1 (125365631): LOW QUALITY PROTEIN: collagen alpha-1(I) chain [K06236]
  Col3a1 (125350479): collagen alpha-1(III) chain [K19720]
  Col27a1 (125347015): LOW QUALITY PROTEIN: collagen alpha-1(XXVII) chain [K19721]
  Col5a3 (125348715): collagen alpha-3(V) chain isoform X1 [K19721]
  Col11a1 (125355612): collagen alpha-1(XI) chain [K19721]
  Col24a1 (125355716): collagen alpha-1(XXIV) chain [K19721]
  Col5a2 (125350477): collagen alpha-2(V) chain [K19721]
  Col5a1 (125351054): LOW QUALITY PROTEIN: collagen alpha-1(V) chain [K19721]
  Col11a2 (125352707): LOW QUALITY PROTEIN: collagen alpha-2(XI) chain [K19721]
  Col9a3 (125353783): collagen alpha-3(IX) chain [K08131]
  Col9a2 (125354978): collagen alpha-2(IX) chain [K08131]
  Col9a1 (125357626): collagen alpha-1(IX) chain [K08131]
  Dcn (125360429): decorin [K04660]
  Vcan (125339858): versican core protein isoform X1 [K06793]
  Eln (125368375): elastin isoform X1 [K14211]
  Col6a6 (125342346): collagen alpha-6(VI) chain [K06238]
  Col6a3 (125350154): LOW QUALITY PROTEIN: collagen alpha-3(VI) chain [K06238]
  Col6a2 (125351377): LOW QUALITY PROTEIN: collagen alpha-2(VI) chain [K06238]
  Col6a1 (125351379): LOW QUALITY PROTEIN: collagen alpha-1(VI) chain [K06238]
  125344999: collagen alpha-1(VI) chain [K06238]
  Thbs1 (125340576): thrombospondin-1 isoform X1 [K16857]
  Thbs4 (125339848): thrombospondin-4 [K04659]
  Comp (125348933): cartilage oligomeric matrix protein [K04659]
  Thbs2 (125357497): LOW QUALITY PROTEIN: thrombospondin-2 [K04659]
  125344998: thrombospondin-2 [K04659]
  Thbs3 (125359140): thrombospondin-3 [K04659]
  Fbn1 (125341006): fibrillin-1 isoform X1 [K06825]
  Fbn3 (125347660): LOW QUALITY PROTEIN: fibrillin-3 [K23342]
  Fbn2 (125359366): fibrillin-2 [K23342]
  Col4a1 (125348106): collagen alpha-1(IV) chain isoform X1 [K06237]
  Col4a2 (125348107): LOW QUALITY PROTEIN: collagen alpha-2(IV) chain [K06237]
  Col4a4 (125350237): collagen alpha-4(IV) chain isoform X1 [K06237]
  Col4a3 (125350238): collagen alpha-3(IV) chain isoform X1 [K06237]
  Col4a6 (125343870): collagen alpha-6(IV) chain isoform X1 [K06237]
  Col4a5 (125344255): collagen alpha-5(IV) chain isoform X1 [K06237]
  Fbln1 (125346893): fibulin-1 [K17307]
  Fbln2 (125358848): fibulin-2 isoform X1 [K17307]
  Hspg2 (125354688): basement membrane-specific heparan sulfate proteoglycan core protein isoform X1 [K06255]
  Nid1 (125367098): nidogen-1 [K06826]
  Nid2 (125362951): nidogen-2 isoform X1 [K06826]
  Fn1 (125350332): fibronectin isoform X1 [K05717]
  Sdc1 (125356707): syndecan-1 [K06257]
  Sdc2 (125360597): syndecan-2 [K16336]
  125344493: LOW QUALITY PROTEIN: syndecan-2-like [K16336]
  Sdc3 (125355654): syndecan-3 [K16337]
  Sdc4 (125353823): syndecan-4 [K16338]
  125354742: syndecan 4 [K16338]
  125348552: syndecan 4 [K16338]
  125357220: syndecan 4 [K16338]
  125364477: syndecan 4 [K16338]
  Agrn (125354445): agrin isoform X1 [K06254]
  Bgn (125343733): biglycan [K08118]
  Dsc2 (125364111): desmocollin-2 isoform X1 [K07601]
  125363998: desmoglein-2-like [K07597]
  Pkp2 (125366440): plakophilin-2 [K12642]
  Jup (125365560): junction plakoglobin [K10056]
  Dsp (125353085): desmoplakin isoform X1 [K10381]
  Vim (125366861): vimentin [K07606]
  Des (125350272): desmin [K07610]
  Lama2 (125357277): laminin subunit alpha-2 [K05637]
  Lama1 (125364133): laminin subunit alpha-1 [K05637]
  Itga1 (125367498): integrin alpha-1 [K06480]
  Itga2 (125367487): integrin alpha-2 [K06481]
  Itga2b (125365988): integrin alpha-IIb isoform X1 [K06476]
  Itga3 (125365969): integrin alpha-3 isoform X1 [K06482]
  Itga4 (125350497): integrin alpha-4 [K06483]
  Itga5 (125363601): integrin alpha-5 [K06484]
  Itga6 (125350555): integrin alpha-6 isoform X1 [K06485]
  Itga7 (125363375): integrin alpha-7 isoform X1 [K06583]
  Itga8 (125366767): integrin alpha-8 [K06584]
  Itga9 (125342437): integrin alpha-9 [K06585]
  Itga10 (125355511): integrin alpha-10 isoform X1 [K06586]
  Itga11 (125338720): integrin alpha-11 [K06587]
  Itgav (125350485): integrin alpha-V [K06487]
  Itgb1 (125366727): integrin beta-1 [K05719]
  Itgb3 (125366291): integrin beta-3 [K06493]
  Itgb4 (125365686): integrin beta-4 isoform X1 [K06525]
  Itgb5 (125351789): integrin beta-5 [K06588]
  Itgb6 (125350628): integrin beta-6 [K06589]
  Itgb7 (125364132): integrin beta-7 isoform X1 [K06590]
  Itgb8 (125346836): integrin beta-8 isoform X1 [K06591]
  Tln1 (125339566): talin-1 isoform X1 [K06271]
  Tln2 (125340800): talin-2 [K06271]
  Vcl (125346479): vinculin isoform X1 [K05700]
  Actn2 (125367146): alpha-actinin-2 [K21073]
  Actn3 (125361386): alpha-actinin-3 [K21073]
  Actb (125338866): actin, cytoplasmic 1 [K05692]
  125339041: actin, cytoplasmic 1-like [K05692]
  125353241: actin, cytoplasmic 2-like [K05692]
  125350357: actin, cytoplasmic 2-like isoform X1 [K05692]
  125338676: actin, cytoplasmic 1-like [K05692]
  Actg1 (125366560): actin, cytoplasmic 2 [K05692]
  Actg2 (125356350): actin, gamma-enteric smooth muscle [K12315]
  Dag1 (125342561): dystroglycan 1 [K06265]
  Sgca (125365600): alpha-sarcoglycan isoform X1 [K12565]
  Sgce (125347016): epsilon-sarcoglycan isoform X1 [K27061]
  Sgcb (125364652): beta-sarcoglycan [K12566]
  Sgcd (125342157): delta-sarcoglycan isoform X1 [K12563]
  Sgcg (125347907): gamma-sarcoglycan [K12564]
  Sgcz (125339332): zeta-sarcoglycan isoform X1 [K27062]
  Sspn (125342911): sarcospan [K22194]
  Dmd (125343861): dystrophin isoform X1 [K10366]
  Snta1 (125353381): alpha-1-syntrophin [K24063]
  Sntb1 (125360921): beta-1-syntrophin [K24064]
  Sntb2 (125358245): beta-2-syntrophin [K24064]
  Dtna (125364031): dystrobrevin alpha isoform X1 [K26998]
  Flnc (125347112): filamin-C isoform X1 [K27393]
  Atp1a1 (125355464): sodium/potassium-transporting ATPase subunit alpha-1 [K01539; EC 7.2.2.13]
  125359069: sodium/potassium-transporting ATPase subunit alpha-2 [K01539; EC 7.2.2.13]
  Atp1a3 (125338561): sodium/potassium-transporting ATPase subunit alpha-3 [K01539; EC 7.2.2.13]
  Atp1a4 (125360159): sodium/potassium-transporting ATPase subunit alpha-4 [K01539; EC 7.2.2.13]
  Atp1b3 (125342654): sodium/potassium-transporting ATPase subunit beta-3 [K01540]
  125343057: sodium/potassium-transporting ATPase subunit beta [K01540]
  Atp1b4 (125343594): protein ATP1B4 isoform X1 [K01540]
  Atp1b2 (125366115): sodium/potassium-transporting ATPase subunit beta-2 [K01540]
  Atp1b1 (125360108): sodium/potassium-transporting ATPase subunit beta-1 [K01540]
  Ank3 (125346350): ankyrin-3 isoform X1 [K09259]
  Sptan1 (125349751): spectrin alpha chain, non-erythrocytic 1 isoform X1 [K06114]
  Sptbn4 (125367932): spectrin beta chain, non-erythrocytic 4 [K06115]
  Sptbn1 (125356446): spectrin beta chain, non-erythrocytic 1 isoform X1 [K06115]
  Sptbn2 (125361274): spectrin beta chain, non-erythrocytic 2 isoform X1 [K23932]
  Csrp2 (125360980): cysteine and glycine-rich protein 2 [K09377]
  Csrp3 (125361481): cysteine and glycine-rich protein 3 [K09377]
  Csrp1 (125359497): cysteine and glycine-rich protein 1 [K09377]
  Myh7b (125353403): myosin-7B isoform X1 [K24220]
  Myh15 (125351069): myosin-15 [K24220]
  125365298: myosin-13 [K24220]
  125365744: myosin-8 [K24220]
  125366189: myosin-1 isoform X1 [K24220]
  125366190: myosin-4 [K24220]
  125366191: myosin-2 [K24220]
  125366413: myosin-3 [K24220]
  125363465: myosin-7 [K17751]
  125363598: LOW QUALITY PROTEIN: myosin-6-like [K17751]
  Myh11 (125340982): myosin-11 isoform X1 [K10352]
  Myh9 (125358705): myosin-9 [K10352]
  Myh10 (125365418): myosin-10 [K10352]
  Myh14 (125338507): myosin-14 isoform X1 [K10352]
  Myl1 (125350339): myosin light chain 1/3, skeletal muscle isoform isoform X1 [K05738]
  Myl3 (125342294): myosin light chain 3 [K12749]
  Myl4 (125366523): myosin light chain 4 [K12750]
  Myl2 (125347983): myosin regulatory light chain 2, ventricular/cardiac muscle isoform [K10351]
  Myl5 (125364763): LOW QUALITY PROTEIN: myosin light chain 5 [K12753]
  Myl7 (125345506): myosin regulatory light chain 2, atrial isoform [K12754]
  Myl9 (125353445): myosin regulatory light polypeptide 9 [K12755]
  Myl11 (125340270): myosin regulatory light chain 2, skeletal muscle isoform [K12758]
  Mybpc1 (125347410): myosin-binding protein C, slow-type [K12557]
  Mybpc2 (125338509): myosin-binding protein C, fast-type [K12558]
  Mybpc3 (125361428): myosin-binding protein C, cardiac-type [K12568]
  Mybphl (125364259): myosin-binding protein H-like [K24494]
  Mybph (125359945): LOW QUALITY PROTEIN: myosin-binding protein H [K24494]
  Acta1 (125367172): actin, alpha skeletal muscle [K10354]
  Actc1 (125340829): actin, alpha cardiac muscle 1 [K12314]
  Tnnc1 (125358611): LOW QUALITY PROTEIN: troponin C, slow skeletal and cardiac muscles [K05865]
  Tnni1 (125359371): troponin I, slow skeletal muscle [K10371]
  Tnnt1 (125339090): troponin T, slow skeletal muscle isoform X1 [K10372]
  Tnnc2 (125353842): troponin C, skeletal muscle [K12042]
  Tnni2 (125361519): troponin I, fast skeletal muscle [K12043]
  Tnnt3 (125361575): troponin T, fast skeletal muscle isoform X1 [K12046]
  Tnni3 (125339094): troponin I, cardiac muscle isoform X1 [K12044]
  Tnnt2 (125359115): troponin T, cardiac muscle [K12045]
  Tpm1 (125341150): tropomyosin alpha-1 chain isoform X1 [K10373]
  Tpm2 (125339329): tropomyosin beta chain isoform X1 [K10374]
  Tpm3 (125360089): tropomyosin alpha-3 chain isoform X1 [K09290]
  Tpm4 (125348963): tropomyosin alpha-4 chain isoform X1 [K10375]
  Ttn (125350508): LOW QUALITY PROTEIN: titin [K12567; EC 2.7.11.1]
  Myot (125342047): myotilin [K19875]
  Tcap (125365359): telethonin [K19879]
  Synpo2 (125341523): LOW QUALITY PROTEIN: synaptopodin-2 [K24066]
  Neb (125350679): LOW QUALITY PROTEIN: nebulin [K18267]
  Nebl (125367281): nebulette isoform X1 [K25865]
  Myoz1 (125346466): myozenin-1 [K26050]
  Myoz3 (125339894): myozenin-3 isoform X1 [K26050]
  Myoz2 (125341633): myozenin-2 isoform X1 [K26050]
  125345124: LOW QUALITY PROTEIN: myozenin-3-like [K26050]
  Pdlim2 (125339335): PDZ and LIM domain protein 2 isoform X1 [K23353]
  Pdlim3 (125339470): PDZ and LIM domain protein 3 isoform X1 [K23353]
  Pdlim4 (125341868): PDZ and LIM domain protein 4 [K23353]
  Pdlim1 (125346228): PDZ and LIM domain protein 1 [K23353]
  Capza2 (125347057): F-actin-capping protein subunit alpha-2 [K10364]
  Capza1 (125355393): F-actin-capping protein subunit alpha-1 [K10364]
  Capza3 (125342912): F-actin-capping protein subunit alpha-3 [K10364]
  125343232: F-actin-capping protein subunit alpha-1-like [K10364]
  Capzb (125354656): F-actin-capping protein subunit beta isoform X1 [K10365]
  Xirp1 (125344930): LOW QUALITY PROTEIN: xin actin-binding repeat-containing protein 1 [K27381]
  Xirp2 (125350595): xin actin-binding repeat-containing protein 2 isoform X1 [K27381]
  Nrap (125346045): nebulin-related-anchoring protein isoform X1 [K24421]
  Mypn (125346383): myopalladin [K22028]
  Ldb3 (125346536): LIM domain-binding protein 3 isoform X1 [K19867]
  Pdlim5 (125341565): PDZ and LIM domain protein 5 isoform X1 [K19867]
  Pdlim7 (125342080): LOW QUALITY PROTEIN: PDZ and LIM domain protein 7 [K19867]
  Tmod3 (125340509): tropomodulin-3 [K10370]
  Tmod2 (125340511): tropomodulin-2 [K10370]
  Tmod4 (125359226): tropomodulin-4 isoform X1 [K10370]
  Tmod1 (125345815): tropomodulin-1 isoform X1 [K10370]
  Zyx (125347267): zyxin [K06273]
  125353669: four and a half LIM domains protein 1-like [K14365]
  Fhl1 (125343469): four and a half LIM domains protein 1 isoform X1 [K14365]
  Fhl2 (125356130): four and a half LIM domains protein 2 [K14380]
  Fhl3 (125354947): four and a half LIM domains protein 3 [K24414]
  Lmod2 (125347083): leiomodin-2 [K22030]
  Lmod3 (125358738): leiomodin-3 [K22030]
  Lmod1 (125359491): leiomodin-1 [K22030]
  Ankrd1 (125346287): ankyrin repeat domain-containing protein 1 [K21433]
  Ankrd2 (125342919): ankyrin repeat domain-containing protein 2 [K21434]
  Ankrd23 (125356790): LOW QUALITY PROTEIN: ankyrin repeat domain-containing protein 23 [K21438]
  Fmnl2 (125350661): formin-like protein 2 isoform X1 [K23957]
  Fmnl3 (125365056): formin-like protein 3 isoform X1 [K23957]
  Fmnl1 (125365734): formin-like protein 1 isoform X1 [K23957]
  125363435: LOW QUALITY PROTEIN: inverted formin-2-like [K23958]
  125363436: LOW QUALITY PROTEIN: inverted formin-2-like [K23958]
  Daam1 (125363530): disheveled-associated activator of morphogenesis 1 [K04512]
  Daam2 (125352617): disheveled-associated activator of morphogenesis 2 isoform X1 [K04512]
  Diaph1 (125339772): protein diaphanous homolog 1 isoform X1 [K05740]
  Diaph2 (125344277): protein diaphanous homolog 2 [K05741]
  Diaph3 (125348220): protein diaphanous homolog 3 [K05745]
  Fmn2 (125359883): formin-2 [K02184]
  Myom2 (125339516): myomesin-2 [K24495]
  Myom3 (125354245): myomesin-3 [K24495]
  Myom1 (125364185): myomesin-1 isoform X1 [K24495]
  Eno1 (125354542): alpha-enolase [K01689; EC 4.2.1.11]
  Eno3 (125365636): beta-enolase isoform X1 [K01689; EC 4.2.1.11]
  Ank2 (125341393): ankyrin-2 isoform X1 [K09255]
  Ckm (125368310): creatine kinase M-type [K27382; EC 2.7.3.2]
  Trim54 (125356637): tripartite motif-containing protein 54 isoform X1 [K10653]
  Trim55 (125360661): tripartite motif-containing protein 55 [K10654]
  Trim63 (125354752): E3 ubiquitin-protein ligase TRIM63 [K10655; EC 2.3.2.27]
  Ampd1 (125355451): AMP deaminase 1 isoform X1 [K01490; EC 3.5.4.6]
  Ampd3 (125362368): AMP deaminase 3 isoform X1 [K01490; EC 3.5.4.6]
  Ampd2 (125363814): AMP deaminase 2 isoform X1 [K01490; EC 3.5.4.6]
  Obscn (125359161): obscurin isoform X1 [K17531; EC 2.7.11.1]
  Capn3 (125340953): calpain-3 isoform X1 [K08573; EC 3.4.22.54]
  Plec (125360549): LOW QUALITY PROTEIN: plectin [K10388]
  Syne3 (125363157): nesprin-3 isoform X1 [K21761]
  Syne1 (125357417): LOW QUALITY PROTEIN: nesprin-1 [K19326]
  Syne2 (125362970): nesprin-2 isoform X1 [K19346]
  Sun1 (125339477): SUN domain-containing protein 1 isoform X1 [K19347]
  Sun2 (125358261): SUN domain-containing protein 2 isoform X1 [K19347]
  Tmem43 (125358845): transmembrane protein 43 [K27488]
  Emd (125344020): emerin [K12569]
  Lbr (125359715): delta(14)-sterol reductase LBR [K19532; EC 1.3.1.70]
  Lmna (125359056): lamin [K12641]
  Lmnb2 (125348622): lamin-B2 [K07611]
  Lmnb1 (125359409): lamin-B1 [K07611]

The pathway described above: Cytoskeleton in muscle cells - Perognathus longimembris pacificus (Pacific pocket mouse)
KEGG pathway plop04820
Class: Cellular Processes > Cell motility

[Related pathways]
  ECM-receptor interaction; Motor proteins
